Organism: Phototrophicus methaneseepsis ZRK33, genome GCF_015500095.1 (Chloroflexota); 9 of 11 orthologous groups of one pathway present.

- Gdh, Glucose 1-dehydrogenase (COG1063; EC 1.1.1.47): G4Y79_RS00890 (WP_195171031.1, 349 aa), G4Y79_RS02950 (WP_195171421.1, 338 aa), G4Y79_RS06770 (WP_195172140.1, 342 aa), G4Y79_RS07300 (WP_195172234.1, 335 aa), G4Y79_RS14035 (WP_195168903.1, 345 aa), G4Y79_RS23520 (WP_195170691.1, 340 aa)
  (1) D-glucose + NADP(+) = D-glucono-1,5-lactone + NADPH + H(+). (2) D-glucose + NAD(+) = D-glucono-1,5-lactone + NADH + H(+)
- Gld, Glucose 1-dehydrogenase (COG2303; EC 1.1.5.9): G4Y79_RS13050 (WP_195168714.1, 1011 aa), G4Y79_RS18885 (WP_195169808.1, 623 aa)
  a quinone + D-glucose = D-glucono-1,5-lactone + a quinol
- Gnl, Gluconolactonase (COG3386; EC 3.1.1.17): G4Y79_RS00660 (WP_195170985.1, 284 aa), G4Y79_RS04025 (WP_195171627.1, 367 aa), G4Y79_RS07345 (WP_195172243.1, 301 aa), G4Y79_RS17205 (WP_195169497.1, 281 aa)
  D-glucono-1,5-lactone + H2O = D-gluconate + H(+)
- GntF, Gluconate kinase (COG1070; EC 2.7.1.12): G4Y79_RS00700 (WP_195170993.1, 488 aa), G4Y79_RS07670 (WP_195172304.1, 483 aa), G4Y79_RS16895 (WP_195169437.1, 496 aa)
  D-gluconate + ATP = 6-phospho-D-gluconate + ADP + H(+)
- Gad, Gluconate dehydratase (COG4948; EC 4.2.1.39): G4Y79_RS06290 (WP_195172049.1, 377 aa), G4Y79_RS07215 (WP_195172217.1, 401 aa), G4Y79_RS07295 (WP_195172233.1, 389 aa), G4Y79_RS09640 (WP_195172681.1, 388 aa), G4Y79_RS13945 (WP_195168885.1, 425 aa), G4Y79_RS17510 (WP_195169549.1, 382 aa)
  D-gluconate = 2-dehydro-3-deoxy-D-gluconate + H2O
- CutA, Glyceraldehyde dehydrogenase large chain (COG1529; EC 1.2.99.8): G4Y79_RS17555 (WP_228845293.1, 741 aa)
  D-glyceraldehyde + A + H2O = (R)-glycerate + AH2 + H(+)
- CutB, Glyceraldehyde dehydrogenase medium chain (COG1319; EC 1.2.99.8): G4Y79_RS17570 (WP_195169560.1, 490 aa)
  D-glyceraldehyde + A + H2O = (R)-glycerate + AH2 + H(+)
- CutC, Glyceraldehyde dehydrogenase small chain (COG2080; EC 1.2.99.8): G4Y79_RS17570 (WP_195169560.1, 490 aa)
  D-glyceraldehyde + A + H2O = (R)-glycerate + AH2 + H(+)
- GarK, Glycerate 2-kinase (COG1929; EC 2.7.1.165): G4Y79_RS19980 (WP_228845322.1, 378 aa)
  (R)-glycerate + ATP = (2R)-2-phosphoglycerate + ADP + H(+)
Not found in this genome: GntK (COG3265), GckA (COG2379)

Pathway or system: Non-phosphorylated Entner-Doudoroff pathway.
